Protein lipoylation via endogenous pathway in Pseudomonas deceptionensis

Class: Protein modification. Proteins placed by automatic annotation (unreviewed entries).

Sub-pathway: protein N(6)-(lipoyl)lysine from octanoyl-[acyl-carrier-protein]
Step 1 of 2: lipoyl(octanoyl) transferase (EC 2.3.1.181). Genes: lipB (SAMN04489800_1435, A0A0J6JDT7)
  octanoyl-[ACP] + L-lysyl-[protein] = N(6)-octanoyl-L-lysyl-[protein] + holo-[ACP] + H(+) [RHEA:17665]
Step 2 of 2: lipoyl synthase (EC 2.8.1.8). Genes: lipA (SAMN04489800_1436, A0A0J6GB44), lipA (SAMN04489800_2521, A0A0J6GH10)
  [[Fe-S] cluster scaffold protein carrying a second [4Fe-4S](2+) cluster] + N(6)-octanoyl-L-lysyl-[protein] + 2 oxidized [2Fe-2S]-[ferredoxin] + 2 S-adenosyl-L-methionine + 4 H(+) = [[Fe-S] cluster scaffold protein] + N(6)-[(R)-dihydrolipoyl]-L-lysyl-[protein] + 4 Fe(3+) + 2 hydrogen sulfide + 2 5'-deoxyadenosine + 2 L-methionine + 2 reduced [2Fe-2S]-[ferredoxin] [RHEA:16585]
